Pyridoxal 5'-phosphate salvage in Catharus ustulatus

Class: Cofactor metabolism. Proteins placed by automatic annotation (unreviewed entries).

Sub-pathway: pyridoxal 5'-phosphate from pyridoxal
Step 1 of 1: pyridoxal kinase (EC 2.7.1.35). Genes: PDXK (A0A8C3VAQ7)
  pyridoxal + ATP = pyridoxal 5'-phosphate + ADP + H(+) [RHEA:10224]
  pyridoxine + ATP = pyridoxine 5'-phosphate + ADP + H(+) [RHEA:25108]
  pyridoxamine + ATP = pyridoxamine 5'-phosphate + ADP + H(+) [RHEA:25104]

Sub-pathway: pyridoxal 5'-phosphate from pyridoxine 5'-phosphate
Step 1 of 1: pyridoxal 5'-phosphate synthase (EC 1.4.3.5). Genes: PNPO (A0A8C3UUG7)
  pyridoxine 5'-phosphate + O2 = pyridoxal 5'-phosphate + H2O2 [RHEA:15149]
  pyridoxamine 5'-phosphate + O2 + H2O = pyridoxal 5'-phosphate + H2O2 + NH4(+) [RHEA:15817]
